alpha-Linolenic acid metabolism - Austrofundulus limnaeus (annual killifish)
KEGG pathway alim00592
Organism: Austrofundulus limnaeus (annual killifish) (Eukaryotes > Animals > Fishes > other Teleostei)
Genes are placed on KEGG's reference pathway by orthology. The organism may not use every step.
Class: Metabolism > Lipid metabolism

[Reactions]
OPC8-CoA => trans-2-Enoyl-OPC8-CoA. OPC8-CoA + FAD <=> trans-2-Enoyl-OPC8-CoA + FADH2 (R07888, EC 1.3.3.6). Catalysed by acyl-CoA oxidase: acox1 (106518764), acox3 (106535206).
3-Oxo-OPC8-CoA => OPC6-CoA. OPC6-CoA + Acetyl-CoA <=> CoA + 3-Oxo-OPC8-CoA (R07891, EC 2.3.1.16). Catalysed by acetyl-CoA acyltransferase 1: acaa1 (106535425).
OPC6-CoA => trans-2-Enoyl-OPC6-CoA. OPC6-CoA + FAD <=> trans-2-Enoyl-OPC6-CoA + FADH2 (R07892, EC 1.3.3.6). Catalysed by acyl-CoA oxidase: acox1, acox3.
3-Oxo-OPC6-CoA => OPC4-CoA. OPC4-CoA + Acetyl-CoA <=> CoA + 3-Oxo-OPC6-CoA (R07895, EC 2.3.1.16). Catalysed by acetyl-CoA acyltransferase 1: acaa1.
OPC4-CoA => trans-2-Enoyl-OPC4-CoA. OPC4-CoA + FAD <=> trans-2-Enoyl-OPC4-CoA + FADH2 (R07896, EC 1.3.3.6). Catalysed by acyl-CoA oxidase: acox1, acox3.
3-Oxo-OPC4-CoA => (+)-7-Isojasmonic acid CoA. (+)-7-Isojasmonic acid CoA + Acetyl-CoA <=> CoA + 3-Oxo-OPC4-CoA (R07899, EC 2.3.1.16). Catalysed by acetyl-CoA acyltransferase 1: acaa1.
(9Z,12Z,15Z)-Octadecatrienoic acid => Stearidonic acid. (9Z,12Z,15Z)-Octadecatrienoic acid + Reduced acceptor + Oxygen <=> Stearidonic acid + Acceptor + 2 H2O (R07861, EC 1.14.19.-). Catalysed by acyl-CoA 6-desaturase (Delta-6 desaturase): 106521189, fads2 (106521190), 106521191.
Phosphatidylcholine => (9Z,12Z,15Z)-Octadecatrienoic acid. Phosphatidylcholine + H2O <=> 1-Acyl-sn-glycero-3-phosphocholine + (9Z,12Z,15Z)-Octadecatrienoic acid (R07859, EC 3.1.1.4). Catalysed by secretory phospholipase A2: 106511958, pla2g1b (106513578), pla2g12b (106515935), pla2g12a (106517070), 106520127, 106521129, 106525211, 106526913, pla2g10 (106528583), proca1 (106528850), 106529959, 106529961, 106532685, 106537396; phospholipase B1, membrane-associated: 106518443, 106525691; cytosolic phospholipase A2: pla2g4ab (106516826), 106529930, 106529932; calcium-independent phospholipase A2: pla2g6 (106522507); HRAS-like suppressor 3: 106536320.
Phosphatidylcholine => (9Z,12Z,15Z)-Octadecatrienoic acid. Phosphatidylcholine + H2O <=> 2-Acyl-sn-glycero-3-phosphocholine + (9Z,12Z,15Z)-Octadecatrienoic acid (R07860, EC 3.1.1.32). Catalysed by HRAS-like suppressor 3: 106536320.
